Pathway: Phenylalanine metabolism - Pontibacter actiniarum
KEGG pathway pact00360
Organism: Pontibacter actiniarum (Prokaryotes > Bacteria > Bacteroidota > Pontibacter)
Derived from the reference map by orthology, which does not show that the pathway is active here.
Only part of this genome's gene assignments is listed here.
Class: Metabolism > Amino acid metabolism

[Reactions]
* Phenylacetyl-CoA => 2-(1,2-Epoxy-1,2-dihydrophenyl)acetyl-CoA. Phenylacetyl-CoA + Oxygen + NADPH + H+ <=> 2-(1,2-Epoxy-1,2-dihydrophenyl)acetyl-CoA + H2O + NADP+ (R09838, EC 1.14.13.149). Catalysed by ring-1,2-phenylacetyl-CoA epoxidase subunit PaaA: CA264_10940; ring-1,2-phenylacetyl-CoA epoxidase subunit PaaC: CA264_10950; ring-1,2-phenylacetyl-CoA epoxidase subunit PaaE: CA264_10970.
* 2-(1,2-Epoxy-1,2-dihydrophenyl)acetyl-CoA <=> 2-Oxepin-2(3H)-ylideneacetyl-CoA (R09837, EC 5.3.3.18). Catalysed by 2-(1,2-epoxy-1,2-dihydrophenyl)acetyl-CoA isomerase: CA264_18085.
* 3-Oxo-5,6-dehydrosuberyl-CoA => 5-Carboxy-2-pentenoyl-CoA. 3-Oxo-5,6-dehydrosuberyl-CoA + CoA <=> 5-Carboxy-2-pentenoyl-CoA + Acetyl-CoA (R09839, EC 2.3.1.223). Catalysed by 2-(1,2-epoxy-1,2-dihydrophenyl)acetyl-CoA isomerase: CA264_18085.
* 5-Carboxy-2-pentenoyl-CoA => (3S)-3-Hydroxyadipyl-CoA. 5-Carboxy-2-pentenoyl-CoA + H2O <=> (3S)-3-Hydroxyadipyl-CoA (R06942, EC 4.2.1.17). Catalysed by enoyl-CoA hydratase: CA264_00410.
* (3S)-3-Hydroxyadipyl-CoA => 3-Oxoadipyl-CoA. (3S)-3-Hydroxyadipyl-CoA + NAD+ <=> 3-Oxoadipyl-CoA + NADH + H+ (R06941, EC 1.1.1.157). Catalysed by 3-hydroxybutyryl-CoA dehydrogenase: CA264_06590, CA264_16105, CA264_17595.
* Phenylpyruvate <=> L-Phenylalanine. L-Phenylalanine + 2-Oxoglutarate <=> Phenylpyruvate + L-Glutamate (R00694, EC 2.6.1.1, 2.6.1.9). Catalysed by aspartate aminotransferase: CA264_01120, CA264_06365, CA264_16265; histidinol-phosphate aminotransferase: CA264_02020, CA264_05035.
* Phenylpyruvate => 2-Hydroxyphenylacetate. Phenylpyruvate + Oxygen <=> 2-Hydroxyphenylacetate + CO2 (R01372, EC 1.13.11.27). Catalysed by 4-hydroxyphenylpyruvate dioxygenase: CA264_09345.
* 2-Phenylacetamide => Phenylacetic acid. 2-Phenylacetamide + H2O <=> Phenylacetic acid + Ammonia (R02540, EC 3.5.1.4). Catalysed by amidase: CA264_09370.
* L-Phenylalanine => L-Tyrosine. Tetrahydrobiopterin + L-Phenylalanine + Oxygen <=> Dihydrobiopterin + L-Tyrosine + H2O (R01795, EC 1.14.16.1). Catalysed by phenylalanine-4-hydroxylase: CA264_01665.
